A KEGG organism pathway
Organism: Streptomyces coelicolor (Prokaryotes > Bacteria > Actinomycetota > Streptomyces)
The steps and any description are KEGG's general ones. This genome's genes are matched to them by orthology.

## Reaction sequence 1
1. Pimeloyl-[acyl-carrier protein] => 8-Amino-7-oxononanoate. Pimeloyl-[acyl-carrier protein] + L-Alanine <=> 8-Amino-7-oxononanoate + Acyl-carrier protein + CO2 (R10124, EC 2.3.1.47). Catalysed by 8-amino-7-oxononanoate synthase: bioF (SCO1243).
2. New starting compound: Pimeloyl-CoA => 8-Amino-7-oxononanoate. Pimeloyl-CoA + L-Alanine <=> 8-Amino-7-oxononanoate + CoA + CO2 (R03210, EC 2.3.1.47). Catalysed by 8-amino-7-oxononanoate synthase: bioF.
3. 8-Amino-7-oxononanoate => 7,8-Diaminononanoate. S-Adenosyl-L-methionine + 8-Amino-7-oxononanoate <=> S-Adenosyl-4-methylthio-2-oxobutanoate + 7,8-Diaminononanoate (R03231, EC 2.6.1.62). Catalysed by adenosylmethionine---8-amino-7-oxononanoate aminotransferase: bioA (SCO1245).
4. 7,8-Diaminononanoate => Dethiobiotin. ATP + 7,8-Diaminononanoate + CO2 <=> ADP + Orthophosphate + Dethiobiotin (R03182, EC 6.3.3.3). Catalysed by dethiobiotin synthetase: bioD (SCO1246).
5. Dethiobiotin => Biotin. Dethiobiotin + Sulfur donor + 2 S-Adenosyl-L-methionine + 2 e- + 2 H+ <=> Biotin + 2 L-Methionine + 2 5'-Deoxyadenosine (R01078, EC 2.8.1.6). Catalysed by biotin synthase: bioB (SCO1244).

## Further reactions
* Malonyl-[acp] methyl ester => 3-Ketoglutaryl-[acp] methyl ester. Malonyl-[acp] methyl ester + Malonyl-[acyl-carrier protein] <=> 3-Ketoglutaryl-[acp] methyl ester + CO2 + Acyl-carrier protein (R10115, EC 2.3.1.179). Catalysed by 3-oxoacyl-[acyl-carrier-protein] synthase II: SCF11.28c (SCO0548), SC4A7.18 (SCO2390), SCE29.17c (SCO3248).
* 3-Ketoglutaryl-[acp] methyl ester => 3-Hydroxyglutaryl-[acp] methyl ester. 3-Ketoglutaryl-[acp] methyl ester + NADPH + H+ <=> 3-Hydroxyglutaryl-[acp] methyl ester + NADP+ (R10116, EC 1.1.1.100). Catalysed by 3-oxoacyl-[acyl-carrier protein] reductase: SCF12.09 (SCO0330), fabG3 (SCO1346), SCI28.09c (SCO1815), SCI8.16 (SCO1831), SCE134.03c (SCO3502), SCD35.08c (SCO4501), SCD31.06 (SCO4681), SCAH10.14c (SCO6249), SCAH10.29 (SCO6264), SC5H1.26 (SCO7266), SC8E7.07 (SCO7810).
* Glutaryl-[acp] methyl ester => 3-Ketopimeloyl-[acp] methyl ester. Glutaryl-[acp] methyl ester + Malonyl-[acyl-carrier protein] <=> 3-Ketopimeloyl-[acp] methyl ester + CO2 + Acyl-carrier protein (R10119, EC 2.3.1.179). Catalysed by 3-oxoacyl-[acyl-carrier-protein] synthase II: SCF11.28c, SC4A7.18, SCE29.17c.
* 3-Ketopimeloyl-[acp] methyl ester => 3-Hydroxypimeloyl-[acp] methyl ester. 3-Ketopimeloyl-[acp] methyl ester + NADPH + H+ <=> 3-Hydroxypimeloyl-[acp] methyl ester + NADP+ (R10120, EC 1.1.1.100). Catalysed by 3-oxoacyl-[acyl-carrier protein] reductase: SCF12.09, fabG3, SCI28.09c, SCI8.16, SCE134.03c, SCD35.08c, SCD31.06, SCAH10.14c, SCAH10.29, SC5H1.26, SC8E7.07.
* 8-Amino-7-(carboxyamino)nonanoate => Dethiobiotin. 8-Amino-7-(carboxyamino)nonanoate + ATP <=> Dethiobiotin + ADP + Orthophosphate (R12934, EC 6.3.3.3). Catalysed by dethiobiotin synthetase: bioD.
* Biotin => Biotinyl-5'-AMP. ATP + Biotin <=> Diphosphate + Biotinyl-5'-AMP (R01074, EC 6.3.4.15). Catalysed by BirA family transcriptional regulator, biotin operon repressor / biotin---[acetyl-CoA-carboxylase] ligase: SCK13.19 (SCO4927).
* Biotinyl-5'-AMP => Holo-[carboxylase]. Biotinyl-5'-AMP + Apo-[carboxylase] <=> AMP + Holo-[carboxylase] (R05145, EC 6.3.4.15). Catalysed by BirA family transcriptional regulator, biotin operon repressor / biotin---[acetyl-CoA-carboxylase] ligase: SCK13.19.

## Compounds on the reference map, across all species
L-Lysine; Urea; Biotin; 7,8-Diaminononanoate; Pimeloyl-CoA; 8-Amino-7-oxononanoate; Malonyl-[acyl-carrier protein]; Biotinyl-CoA; Dethiobiotin; Pimelate; Biocytin; Biotinyl-5'-AMP; Holo-[carboxylase]; Malonyl-[acp] methyl ester; Pimeloyl-[acyl-carrier protein]; Pimeloyl-[acyl-carrier protein] methyl ester; 3-Ketoglutaryl-[acp] methyl ester; 3-Hydroxyglutaryl-[acp] methyl ester; Enoylglutaryl-[acp] methyl ester; Glutaryl-[acp] methyl ester; 3-Ketopimeloyl-[acp] methyl ester; 3-Hydroxypimeloyl-[acp] methyl ester; Enoylpimeloyl-[acp] methyl ester; Bisnorbiotin; Tetranorbiotin; Biotin sulfoxide; Biotin sulfone; Long-chain acyl-[acyl-carrier protein]; 8-Amino-7-(carboxyamino)nonanoate

The pathway described above: Biotin metabolism - Streptomyces coelicolor
KEGG pathway sco00780
Class: Metabolism > Metabolism of cofactors and vitamins

Biotin (vitamin H or vitamin B7) is the essential cofactor of biotin-dependent carboxylases, such as pyruvate carboxylase and acetyl-CoA carboxylase. Mammals cannot synthesize biotin, while in bacteria, fungi, and plants it is synthesized from pimelate thioester through different pathways. In E. coli and many organisms, pimelate thioester is derived from malonyl-ACP. The pathway starts with the methylation to malonyl-ACP methyl ester, followed by the fatty acid chain elongation cycle to form pimeloyl-ACP methyl ester, which is then demethylated to form pimeloyl-ACP. Pimeloyl-ACP is converted to biotin through the final four steps in the biotin bicyclic ring assembly, which are conserved among biotin-producing organisms. In B. subtilis, biotin is derived from pimeloyl-ACP formed by oxidative cleavage of long-chain acyl-ACPs. Some bacteria synthesize biotin from pimeloyl-CoA derived from pimelate. Biotin is covalently attached to biotin-dependent carboxylase by biotin protein ligase, also known as holocarboxylase synthase in mammals, to form an active holocarboxylase. After degradation of the biotinylated carboxylase into biocytin, it is further degraded by biotinidase to release free biotin, which is recycled in holocarboxylase synthesis. Biotin is catabolized by beta-oxidation of the valeric acid side chain or oxidation of sulfur in the heterocyclic ring.

## Modules complete in this genome
* Biotin biosynthesis, pimeloyl-ACP/CoA => biotin (M00123)

## Related pathways
* Fatty acid biosynthesis; Lysine degradation
